Lysine degradation - Mesorhizobium ciceri biovar biserrulae
KEGG pathway mci00310
Organism: Mesorhizobium ciceri biovar biserrulae (Prokaryotes > Bacteria > Alphaproteobacteria > Mesorhizobium)
Derived from the reference map by orthology, which does not show that the pathway is active here.
Class: Metabolism > Amino acid metabolism

Reactions
  5-Oxopentanoate <=> Glutarate. 5-Oxopentanoate + NAD+ + H2O <=> Glutarate + NADH + H+ (R02401, EC 1.2.1.20). Catalysed by succinate-semialdehyde dehydrogenase / glutarate-semialdehyde dehydrogenase: Mesci_3425, Mesci_5386, Mesci_5665, Mesci_5685.
  (S)-2-Hydroxyglutarate => 2-Oxoglutarate. (S)-2-Hydroxyglutarate + Quinone <=> 2-Oxoglutarate + Hydroquinone (R12217, EC 1.1.5.13). Catalysed by (S)-2-hydroxyglutarate dehydrogenase: Mesci_2427.
  Glutarate => Glutaryl-CoA. Glutarate + Succinyl-CoA <=> Glutaryl-CoA + Succinate (R13035, EC 2.8.3.-). Catalysed by glutaryl-CoA transferase: Mesci_3113.
  Glutaryl-CoA => Crotonoyl-CoA. Glutaryl-CoA + Electron-transferring flavoprotein <=> Crotonoyl-CoA + Reduced electron-transferring flavoprotein + CO2 (R02488, EC 1.3.8.6). Catalysed by glutaryl-CoA dehydrogenase: Mesci_1983.
  Crotonoyl-CoA => (S)-3-Hydroxybutanoyl-CoA. (S)-3-Hydroxybutanoyl-CoA <=> Crotonoyl-CoA + H2O (R03026, EC 4.2.1.17). Catalysed by enoyl-CoA hydratase: Mesci_6037; 3-hydroxyacyl-CoA dehydrogenase / enoyl-CoA hydratase / 3-hydroxybutyryl-CoA epimerase: Mesci_6001.
  (S)-3-Hydroxybutanoyl-CoA <=> Acetoacetyl-CoA. (S)-3-Hydroxybutanoyl-CoA + NAD+ <=> Acetoacetyl-CoA + NADH + H+ (R01975, EC 1.1.1.35). Catalysed by 3-hydroxyacyl-CoA dehydrogenase / enoyl-CoA hydratase / 3-hydroxybutyryl-CoA epimerase: Mesci_6001.
  Acetoacetyl-CoA => Acetyl-CoA. 2 Acetyl-CoA <=> CoA + Acetoacetyl-CoA (R00238, EC 2.3.1.9). Catalysed by acetyl-CoA C-acetyltransferase: Mesci_1329, Mesci_4919, Mesci_6002.
  L-Lysine <=> D-Lysine (R00460, EC 5.1.1.10). Catalysed by amino-acid racemase: Mesci_1174.
  Delta1-Piperideine-2-carboxylate => L-Pipecolate. L-Pipecolate + NADP+ <=> Delta1-Piperideine-2-carboxylate + NADPH + H+ (R02203, EC 1.5.1.21). Catalysed by delta1-piperideine-2-carboxylate reductase: Mesci_6229.
  L-2-Aminoadipate 6-semialdehyde <=> L-2-Aminoadipate (R13037). Catalysed by L-aminoadipate-semialdehyde dehydrogenase: Mesci_1990.
  [Dihydrolipoyllysine-residue succinyltransferase] S-glutaryldihydrolipoyllysine => Glutaryl-CoA. Glutaryl-CoA + Enzyme N6-(dihydrolipoyl)lysine <=> CoA + [Dihydrolipoyllysine-residue succinyltransferase] S-glutaryldihydrolipoyllysine (R02571, EC 2.3.1.61). Catalysed by 2-oxoglutarate dehydrogenase E2 component (dihydrolipoamide succinyltransferase): Mesci_0992.
  Enzyme N6-(dihydrolipoyl)lysine => Enzyme N6-(lipoyl)lysine. Enzyme N6-(dihydrolipoyl)lysine + NAD+ <=> Enzyme N6-(lipoyl)lysine + NADH + H+ (R07618, EC 1.8.1.4). Catalysed by dihydrolipoyl dehydrogenase: Mesci_0884, Mesci_0995, Mesci_3699.
  5-Aminopentanal => 5-Aminopentanoate. 5-Aminopentanal + NAD+ + H2O <=> 5-Aminopentanoate + NADH + H+ (R12215, EC 1.2.1.19). Catalysed by aminobutyraldehyde dehydrogenase: Mesci_0148.
  L-Lysine <=> (3S)-3,6-Diaminohexanoate (R00461, EC 5.4.3.2). Catalysed by lysine 2,3-aminomutase: Mesci_2845.
  D-Lysine <=> 6-Amino-2-oxohexanoate. D-Lysine + 2-Oxo acid <=> 6-Amino-2-oxohexanoate + D-Amino acid (R02851, EC 2.6.1.21). Catalysed by D-alanine transaminase: Mesci_3711.
  4-Trimethylammoniobutanal => 4-Trimethylammoniobutanoate. 4-Trimethylammoniobutanal + NAD+ + H2O <=> 4-Trimethylammoniobutanoate + NADH + H+ (R03283, EC 1.2.1.3). Catalysed by aldehyde dehydrogenase (NAD+): Mesci_0701, Mesci_2729, Mesci_5394, Mesci_5763.
